Pathway: Non-homologous end-joining - Bordetella bronchialis
KEGG pathway bbro03450
Organism: Bordetella bronchialis (Prokaryotes > Bacteria > Betaproteobacteria > Bordetella)
Projected from a reference pathway through KEGG orthologs, so not all of it need apply to this organism.
Class: Genetic Information Processing > Replication and repair

[Genes]
* ligD (BAU06_06860): ATP-dependent DNA ligase [K01971; EC 6.5.1.1]
* BAU06_09035: hypothetical protein [K01971; EC 6.5.1.1]
